Organism: Caldinitratiruptor microaerophilus JCM 16183, genome GCF_025999835.1 (Clostridia); 5 of 8 orthologous groups of one pathway present.

- PdxB, 4-phosphoerythronate dehydrogenase (COG1052; EC 1.1.1.290): caldi_RS16225 (WP_264842782.1, 336 aa)
- dxs, Deoxyxylulose-5-phosphate synthase (COG1154; EC 2.2.1.7): caldi_RS04805 (WP_264843971.1, 643 aa)
- pdxA, 4-hydroxy-L-threonine phosphate dehydrogenase PdxA (COG1995; EC 1.1.1.262): caldi_RS06270 (WP_264844250.1, 342 aa)
- SNZ1, Pyridoxal 5'-phosphate synthase subunit PdxS (COG0214; EC 4.3.3.6): caldi_RS14690 (WP_319951770.1, 297 aa)
- SNZ2, Pyridoxal 5'-phosphate synthase subunit PdxT (glutamine amidotransferase) (COG0311; EC 4.3.3.6): caldi_RS14695 (WP_264842506.1, 208 aa)
Not found in this genome: pdxJ (COG0854), pdxK (COG2240), pdxH (COG0259)

Pathway or system: Pyridoxal phosphate biosynthesis.
